Organism: Sorghum bicolor
Source: MapMan bin assignment (PLAZA 5.0)

Genes assigned to this bin (21):
LOC8074331, LOC8075528, LOC8061965, LOC8082761, LOC8058688, LOC8076312, LOC8073238, LOC8061010, LOC8058470, LOC8077720, LOC8076709, LOC8079898, LOC8063140, LOC8070265, LOC8082798, LOC8076311, LOC8061964, LOC8082760, LOC8063126, LOC8086382, LOC8076313

MapMan bin: Solute transport > carrier-mediated transport > APC superfamily > AAAP family > amino acid transporter (AAP)
Identifier: 24.2.3.4.1
Parent bin: Solute transport > carrier-mediated transport > APC superfamily > AAAP family
